Vesicle trafficking > post-Golgi trafficking > target membrane fusion > regulation > regulatory protein (TMS)
Physcomitrium patens, MapMan bin assignment (PLAZA 5.0)

Identifier: 22.3.5.2.3
Parent bin: Vesicle trafficking > post-Golgi trafficking > target membrane fusion > regulation

Genes assigned to this bin (1):
- LOC112288167 (uncharacterized LOC112288167)
